Histidine metabolism in Paenibacillus donghaensis KCTC 13049
Subsystem of EMBL GEMs Paenibacillus donghaensis KCTC 13049, a genome-scale metabolic model of Paenibacillus donghaensis KCTC 13049. It holds 8 reactions and 12 genes.
The model file names no subsystems; reactions are grouped by the subsystem or pathway that their identifiers have in BiGG, VMH, KEGG or MetaCyc, so a group may be only a fragment of its pathway.

1. Allantoate amidinohydrolase  reversible, EC 3.5.3.4
   Allantoate + H2O <=> (-)-Ureidoglycolate + Urea  (cytosol)
   Genes: WP_087913720.1

2. Histidinol-phosphatase, EC 3.1.3.15
   H2O + L-Histidinol phosphate => L-Histidinol + Phosphate  (cytosol)
   Genes: WP_087916380.1 or WP_087919082.1 or WP_087919511.1

3. Histidinol dehydrogenase, EC 1.1.1.23
   H2O + L-Histidinol + 2 Nicotinamide adenine dinucleotide => 3 H+ + L-Histidine + 2 Nicotinamide adenine dinucleotide - reduced  (cytosol)
   Genes: WP_087919076.1

4. 1-(5-phosphoribosyl)-5-[(5-phosphoribosylamino)methylideneamino)imidazole-4-carboxamide isomerase, EC 5.3.1.16
   1-(5-Phosphoribosyl)-5-[(5-phosphoribosylamino)methylideneamino]imidazole-4-carboxamide <=> 5-[(5-phospho-1-deoxyribulos-1-ylamino)methylideneamino]-1-(5-phosphoribosyl)imidazole-4-carboxamide  (cytosol)
   Genes: WP_087919079.1

5. Imidazole-glycerol-3-phosphate synthase, EC 4.1.3.-
   L-Glutamine + 5-[(5-phospho-1-deoxyribulos-1-ylamino)methylideneamino]-1-(5-phosphoribosyl)imidazole-4-carboxamide => 5-Amino-1-(5-Phospho-D-ribosyl)imidazole-4-carboxamide + D-erythro-1-(Imidazol-4-yl)glycerol 3-phosphate + L-Glutamate + H+  (cytosol)
   Genes: WP_087919078.1 or (WP_087919078.1 and WP_087919080.1)

6. Phosphoribosylpyrophosphate synthetase, EC 2.7.6.1
   ATP + Alpha-D-Ribose 5-phosphate <=> AMP + H+ + 5-Phospho-alpha-D-ribose 1-diphosphate  (cytosol)
   Genes: WP_087918996.1 or WP_087919083.1

7. ATP phosphoribosyltransferase, EC 2.4.2.17
   ATP + 5-Phospho-alpha-D-ribose 1-diphosphate => Diphosphate + 1-(5-Phosphoribosyl)-ATP  (cytosol)
   Genes: WP_087919075.1

8. Phosphoribosyl-ATP pyrophosphatase, EC 3.6.1.31
   H2O + 1-(5-Phosphoribosyl)-ATP => H+ + Diphosphate + 1-(5-Phosphoribosyl)-AMP  (cytosol)
   Genes: WP_087919081.1

Genes: WP_087913720.1, WP_087919075.1, WP_087919076.1, WP_087916380.1, WP_087919082.1, WP_087919511.1, WP_087919078.1, WP_087919080.1, WP_087919081.1, WP_087919079.1, WP_087918996.1, WP_087919083.1